Organism: Corynebacterium camporealensis. Proteins placed by automatic annotation (unreviewed entries).

Sub-pathway: isopentenyl diphosphate from 1-deoxy-D-xylulose 5-phosphate
Step 1 of 6: 1-deoxy-D-xylulose-5-phosphate reductoisomerase (EC 1.1.1.267). Genes: dxr (UL81_07295, A0A0F6TBH8)
  2-C-methyl-D-erythritol 4-phosphate + NADP(+) = 1-deoxy-D-xylulose 5-phosphate + NADPH + H(+) [RHEA:13717]
Step 2 of 6: 2-C-methyl-D-erythritol 4-phosphate cytidylyltransferase (EC 2.7.7.60). Genes: ispD (UL81_09915, A0A0F6QXD8)
  2-C-methyl-D-erythritol 4-phosphate + CTP + H(+) = 4-CDP-2-C-methyl-D-erythritol + diphosphate [RHEA:13429]
Step 3 of 6: 4-(cytidine 5'-diphospho)-2-C-methyl-D-erythritol kinase (EC 2.7.1.148). Genes: ispE (UL81_03935, A0A0F6QVC3)
  4-CDP-2-C-methyl-D-erythritol + ATP = 4-CDP-2-C-methyl-D-erythritol 2-phosphate + ADP + H(+) [RHEA:18437]
Step 4 of 6: 2-C-methyl-D-erythritol 2,4-cyclodiphosphate synthase (EC 4.6.1.12). Genes: ispF (UL81_09910, A0A0F6TBE6)
  4-CDP-2-C-methyl-D-erythritol 2-phosphate = 2-C-methyl-D-erythritol 2,4-cyclic diphosphate + CMP [RHEA:23864]
Step 5 of 6: (E)-4-hydroxy-3-methylbut-2-enyl-diphosphate synthase (flavodoxin) (EC 1.17.7.3). Genes: ispG (UL81_07285, A0A0F6QWI0)
  (2E)-4-hydroxy-3-methylbut-2-enyl diphosphate + oxidized [flavodoxin] + H2O + 2 H(+) = 2-C-methyl-D-erythritol 2,4-cyclic diphosphate + reduced [flavodoxin] [RHEA:43604]
Step 6 of 6: 4-hydroxy-3-methylbut-2-enyl diphosphate reductase (EC 1.17.7.4). Genes: ispH (UL81_04380, A0A0F6TB45)
  dimethylallyl diphosphate + 2 oxidized [2Fe-2S]-[ferredoxin] + H2O = (2E)-4-hydroxy-3-methylbut-2-enyl diphosphate + 2 reduced [2Fe-2S]-[ferredoxin] + 2 H(+) [RHEA:24825]
  isopentenyl diphosphate + 2 oxidized [2Fe-2S]-[ferredoxin] + H2O = (2E)-4-hydroxy-3-methylbut-2-enyl diphosphate + 2 reduced [2Fe-2S]-[ferredoxin] + 2 H(+) [RHEA:24488]

Pathway: isopentenyl diphosphate biosynthesis via DXP pathway (isoprenoid biosynthesis) in Corynebacterium camporealensis.
